Organism: Spongiactinospora rosea. Proteins placed by automatic annotation (unreviewed entries).

Other members. Genes: efp (DP939_11075, A0A366M3I8)

Pathway: polypeptide chain elongation (protein biosynthesis) in Spongiactinospora rosea.
